Pathway: Novobiocin biosynthesis - Brevundimonas mediterranea
KEGG pathway bmed00401
Organism: Brevundimonas mediterranea (Prokaryotes > Bacteria > Alphaproteobacteria > Brevundimonas)
Derived from the reference map by orthology, which does not show that the pathway is active here.
Class: Metabolism > Biosynthesis of other secondary metabolites

Reactions
L-Tyrosine <=> 3-(4-Hydroxyphenyl)pyruvate. L-Tyrosine + 2-Oxoglutarate <=> 3-(4-Hydroxyphenyl)pyruvate + L-Glutamate (R00734, EC 2.6.1.1, 2.6.1.9). Catalysed by aspartate aminotransferase: GYM46_00005; histidinol-phosphate aminotransferase: GYM46_06000.
